A KEGG organism pathway
Organism: Nostoc piscinale (Prokaryotes > Bacteria > Cyanobacteriota > Nostoc)
Genes are placed on KEGG's reference pathway by orthology. The organism may not use every step.
Only part of this genome's gene assignments is listed here.

[Reactions]
* UDP-N-acetylmuramoyl-L-alanine => UDP-N-acetylmuramoyl-L-alanyl-D-glutamate. ATP + UDP-N-acetylmuramoyl-L-alanine + D-Glutamate <=> ADP + Orthophosphate + UDP-N-acetylmuramoyl-L-alanyl-D-glutamate (R02783, EC 6.3.2.9). Catalysed by UDP-N-acetylmuramoylalanine--D-glutamate ligase: murD (ACX27_12510).
* Undecaprenyl-diphospho-N-acetylmuramoyl-(N-acetylglucosamine)-L-alanyl-gamma-D-glutamyl-L-lysyl-D-alanyl-D-alanine => Undecaprenyl-diphospho-N-acetylmuramoyl-(N-acetylglucosamine)-L-alanyl-D-isoglutaminyl-L-lysyl-D-alanyl-D-alanine. ATP + Undecaprenyl-diphospho-N-acetylmuramoyl-(N-acetylglucosamine)-L-alanyl-gamma-D-glutamyl-L-lysyl-D-alanyl-D-alanine + Ammonia <=> ADP + Orthophosphate + Undecaprenyl-diphospho-N-acetylmuramoyl-(N-acetylglucosamine)-L-alanyl-D-isoglutaminyl-L-lysyl-D-alanyl-D-alanine (R05030, EC 6.3.5.13). Catalysed by lipid II isoglutaminyl synthase (glutamine-hydrolysing): ACX27_16605.

[Other genes on the map]
* ACX27_06120: cell division protein FtsI [K03587; EC 3.4.16.4]
* ACX27_03560: cell division protein FtsW [K03588; EC 2.4.99.28]
* ACX27_11085: penicillin-binding protein [K05515; EC 3.4.16.4]
* ACX27_11640: penicillin-binding protein [K05515; EC 3.4.16.4]

Name of this pathway: Peptidoglycan biosynthesis - Nostoc piscinale
KEGG pathway npz00550
Class: Metabolism > Glycan biosynthesis and metabolism
